# RNA biosynthesis > organelle machinery > RNA polymerase activities > plastid-encoded RNA polymerase (PEP) complex > essential co-factor components > component PAP6/FLN1

Organism: Sequoiadendron giganteum
Source: MapMan bin assignment (PLAZA 5.0)

Genes assigned to this bin (1):
- SEGI_09980

Identifier: 15.6.1.2.2.6
Parent bin: RNA biosynthesis > organelle machinery > RNA polymerase activities > plastid-encoded RNA polymerase (PEP) complex > essential co-factor components
